L-isoleucine biosynthesis in Leptotrichia buccalis C-1013-b

Class: Amino-acid biosynthesis. Proteins placed by automatic annotation (unreviewed entries).

Sub-pathway: L-isoleucine from 2-oxobutanoate
Step 1 of 4: acetolactate synthase (EC 2.2.1.6). Genes: Lebu_1756 (C7NBU2), Lebu_1757 (C7NBU3)
  2 pyruvate + H(+) = (2S)-2-acetolactate + CO2 [RHEA:25249]
Step 2 of 4: ketol-acid reductoisomerase (NADP(+)) (EC 1.1.1.86); ketol-acid reductoisomerase [NAD(P)(+)] (EC 1.1.1.383). Genes: ilvC (Lebu_1703, C7NBP2)
  (2R)-2,3-dihydroxy-3-methylbutanoate + NADP(+) = (2S)-2-acetolactate + NADPH + H(+) [RHEA:22068]
  (2R,3R)-2,3-dihydroxy-3-methylpentanoate + NADP(+) = (S)-2-ethyl-2-hydroxy-3-oxobutanoate + NADPH + H(+) [RHEA:13493]
Step 3 of 4: dihydroxy-acid dehydratase (EC 4.2.1.9). Genes: ilvD (Lebu_1760, C7NBU6)
  (2R)-2,3-dihydroxy-3-methylbutanoate = 3-methyl-2-oxobutanoate + H2O [RHEA:24809]
  (2R,3R)-2,3-dihydroxy-3-methylpentanoate = (S)-3-methyl-2-oxopentanoate + H2O [RHEA:27694]
